Organism: Setaria italica
Source: MapMan bin assignment (PLAZA 5.0)

Genes assigned to this bin (3):
- Seita.9G156500
- Seita.3G391000
- Seita.2G035400

MapMan bin: Phytohormone action > abscisic acid > biosynthesis > neoxanthin cleavage protein
Identifier: 11.1.1.4
Parent bin: Phytohormone action > abscisic acid > biosynthesis
